Pathway: Vasopressin-regulated water reabsorption - Panthera leo (lion)
KEGG pathway plez04962
Organism: Panthera leo (lion) (Eukaryotes > Animals > Mammals > Carnivora)
Projected from a reference pathway through KEGG orthologs, so not all of it need apply to this organism.
Class: Organismal Systems > Excretory system

## Interactions and regulation (reference wiring, genes placed by orthology)
* VAMP2 binds STX4.
* GNAS/122215360 [GNAS] activates ADCY6/ADCY3/ADCY9.
* ADCY6/ADCY3/ADCY9 activates 3',5'-Cyclic AMP.
* 3',5'-Cyclic AMP activates PRKACA/PRKACB.
* PRKACA/PRKACB activates ARHGDIA/ARHGDIG/ARHGDIB and CREB1 group (CREB1, CREB3L1, CREB3, CREB3L4, CREB3L2, CREB3L3, CREB5).
* PRKACA/PRKACB activates AQP2 by phosphorylation.
* CREB1 group induces expression of AQP2.

## Genes
* PRKACA (122214051): protein kinase A [K04345; EC 2.7.11.11]
* PRKACB (122227724): protein kinase A [K04345; EC 2.7.11.11]
* GNAS (122215356): guanine nucleotide-binding protein G(s) subunit alpha [K04632]
* 122215360: guanine nucleotide-binding protein G(s) subunit alpha [K04632]
* DCTN1 (122216219): (RefSeq) dynactin subunit 1 isoform X1 [K04648]
* AVP (122214951): arginine vasopressin [K05242]
* CREB1 (122226550): cyclic AMP-responsive element-binding protein 1 [K05870]
* NSF (122206003): vesicle-fusing ATPase [K06027; EC 3.6.4.6]
* RAB5A (122198735): Ras-related protein Rab-5A [K07887]
* RAB5B (122224674): Ras-related protein Rab-5B [K07888]
* RAB5C (122205930): Ras-related protein Rab-5C [K07889]
* RAB11A (122221898): Ras-related protein Rab-11A [K07904]
* RAB11B (122213867): Ras-related protein Rab-11B [K07905]
* ADCY3 (122216552): adenylate cyclase 3 [K08043; EC 4.6.1.1]
* ADCY6 (122224489): adenylate cyclase 6 [K08046; EC 4.6.1.1]
* ADCY9 (122210318): adenylate cyclase 9 [K08049; EC 4.6.1.1]
* CREB5 (122209186): cyclic AMP-responsive element-binding protein 5 [K09047]
* CREB3L1 (122200155): cyclic AMP-responsive element-binding protein 3 [K09048]
* CREB3 (122204981): cyclic AMP-responsive element-binding protein 3 [K09048]
* CREB3L4 (122211899): cyclic AMP-responsive element-binding protein 3 [K09048]
* CREB3L2 (122212132): cyclic AMP-responsive element-binding protein 3 [K09048]
* CREB3L3 (122213267): cyclic AMP-responsive element-binding protein 3 [K09048]
* AQP2 (122223563): aquaporin-2 [K09865]
* AQP4 (122203499): aquaporin-4 [K09866]
* AQP3 (122204990): aquaporin-3 [K09876]
* DYNC1H1 (122223142): (RefSeq) cytoplasmic dynein 1 heavy chain 1 [K10413]
* DYNC2H1 (122200864): (RefSeq) cytoplasmic dynein 2 heavy chain 1 isoform X1 [K10414]
* DYNC1I1 (122207884): (RefSeq) cytoplasmic dynein 1 intermediate chain 1 isoform X1 [K10415]
* DYNC1I2 (122226239): (RefSeq) cytoplasmic dynein 1 intermediate chain 2 isoform X1 [K10415]
* DYNC1LI2 (122209098): (RefSeq) cytoplasmic dynein 1 light intermediate chain 2 isoform X1 [K10416]
* DYNC1LI1 (122229667): (RefSeq) cytoplasmic dynein 1 light intermediate chain 1 [K10416]
* DYNC2LI1 (122215992): (RefSeq) cytoplasmic dynein 2 light intermediate chain 1 [K10417]
* 122202792: LOW QUALITY PROTEIN: dynein light chain 1, cytoplasmic-like [K10418]
* DYNLL1 (122203874): (RefSeq) dynein light chain 1, cytoplasmic [K10418]
* DYNLL2 (122207151): (RefSeq) dynein light chain 2, cytoplasmic [K10418]
* DCTN2 (122224738): (RefSeq) dynactin subunit 2 isoform X1 [K10424]
* DCTN4 (122226231): (RefSeq) dynactin subunit 4 [K10426]
* DCTN5 (122209339): (RefSeq) dynactin subunit 5 isoform X1 [K10427]
* DCTN6 (122217462): (RefSeq) dynactin subunit 6 isoform X1 [K10428]
* ARHGDIA (122206922): Rho GDP-dissociation inhibitor [K12462]
* ARHGDIG (122209865): Rho GDP-dissociation inhibitor [K12462]
* ARHGDIB (122224289): Rho GDP-dissociation inhibitor [K12462]
* STX4 (122210093): syntaxin 4 [K13502]
* VAMP2 (122206135): vesicle-associated membrane protein 2 [K13504]
